Dopamine biosynthesis in Camelus dromedarius

Class: Catecholamine biosynthesis. Proteins placed by automatic annotation (unreviewed entries).

Sub-pathway: dopamine from L-tyrosine
Step 1 of 2: tyrosine 3-monooxygenase (EC 1.14.16.2). Genes: Cadr_000030480 (A0A5N4BXG5)
  (6R)-L-erythro-5,6,7,8-tetrahydrobiopterin + L-tyrosine + O2 = (4aS,6R)-4a-hydroxy-L-erythro-5,6,7,8-tetrahydrobiopterin + L-dopa [RHEA:18201]
